CDP-diacylglycerol biosynthesis in Brassica rapa

Class: Phospholipid metabolism. Proteins placed by automatic annotation (unreviewed entries).

Sub-pathway: CDP-diacylglycerol from sn-glycerol 3-phosphate
Step 1 of 3: glycerol-3-phosphate 1-O-acyltransferase (EC 2.3.1.15). Genes: Bra033846 (M4EYF4), Bra035512 (M4F362), BRAPAZ1V2_A09P45170.2 (A0A3P5YF25), BRAPAZ1V2_A08P10630.2 (A0A3P6BDX8)
  sn-glycerol 3-phosphate + an acyl-CoA = a 1-acyl-sn-glycero-3-phosphate + CoA [RHEA:15325]
Step 2 of 3: 1-acylglycerol-3-phosphate O-acyltransferase (EC 2.3.1.51). Genes: Bra003292 (M4CGF9), Bra003775 (M4CHU2), Bra007344 (M4CT02), Bra008174 (M4CVC7), Bra014614 (M4DDP6), Bra022365 (M4E0R8), Bra030448 (M4ENS8), Bra037553 (M4F8Z0), BRAPAZ1V2_A05P36670.2 (A0A3P5ZJ95), BRAPAZ1V2_A02P25270.2 (A0A3P6A5R2), BRAPAZ1V2_A02P25190.2 (A0A3P6AXD0), BRAPAZ1V2_A08P03060.2 (A0A3P6BJB9), BRAPAZ1V2_A07P25380.2 (A0A3P6BUJ6), BRAPAZ1V2_A07P31150.2 (A0A3P6BW28), BRAPAZ1V2_A04P03270.2 (A0A8D9MBG8)
  a 1-acyl-sn-glycero-3-phosphate + an acyl-CoA = a 1,2-diacyl-sn-glycero-3-phosphate + CoA [RHEA:19709]
Step 3 of 3: phosphatidate cytidylyltransferase (EC 2.7.7.41). Genes: Bra000374 (M4C846), Bra007548 (M4CTK4), Bra013612 (M4DAV2), Bra026404 (M4EC95), Bra027046 (M4EE35), Bra034506 (M4F0B3), BRAPAZ1V2_A01P18330.2 (A0A3P5ZI76), BRAPAZ1V2_A01P13740.2 (A0A3P5ZKA9), BRAPAZ1V2_A09P17550.2 (A0A8D9CRA3), BRAPAZ1V2_A03P71510.2 (A0A8D9GS49)
  a 1,2-diacyl-sn-glycero-3-phosphate + CTP + H(+) = a CDP-1,2-diacyl-sn-glycerol + diphosphate [RHEA:16229]

Not placed at a step:
Member: tRNA-5-taurinomethyluridine 2-sulfurtransferase (EC 2.8.1.14). Genes: BRAPAZ1V2_A05P20770.2 (A0A8D9DH42)
  5-taurinomethyluridine(34) in tRNA + S-sulfanyl-L-cysteinyl-[protein] + AH2 + ATP = 5-taurinomethyl-2-thiouridine(34) in tRNA + L-cysteinyl-[protein] + A + AMP + diphosphate + H(+) [RHEA:47040]
Other members. Genes: Bra007461 (M4CTB8), Bra018125 (M4DNN8), Bra023248 (M4E397), BRAPAZ1V2_A09P64450.2 (A0A3P5Y6N4), BRAPAZ1V2_A06P21070.2 (A0A3P5YTM8), BRAPAZ1V2_A09P63160.2 (A0A8D9CYY1), BRAPAZ1V2_A05P30620.2 (A0A8D9GCY9), BRAPAZ1V2_A01P39180.2 (A0A8D9LX39)
